Pathway: Phosphonate and phosphinate metabolism - Malurus melanocephalus (red-backed fairy wren)
KEGG pathway mmea00440
Organism: Malurus melanocephalus (red-backed fairy wren) (Eukaryotes > Animals > Birds > Passeriformes)
Derived from the reference map by orthology, which does not show that the pathway is active here.
Class: Metabolism > Metabolism of other amino acids

Reactions
2-Aminoethylphosphonate => CMP-2-aminoethylphosphonate. CTP + 2-Aminoethylphosphonate <=> Diphosphate + CMP-2-aminoethylphosphonate (R04247, EC 2.7.7.14). Catalysed by ethanolamine-phosphate cytidylyltransferase: PCYT2 (130581998).
CMP-2-aminoethylphosphonate => Diacylglyceryl-2-aminoethylphosphonate. CMP-2-aminoethylphosphonate + 1,2-Diacyl-sn-glycerol <=> CMP + Diacylglyceryl-2-aminoethylphosphonate (R04920, EC 2.7.8.1). Catalysed by ethanolaminephosphotransferase: SELENOI (130586791), 130572948; choline/ethanolamine phosphotransferase: CEPT1 (130578380).
N-Trimethyl-2-aminoethylphosphonate => CMP-N-trimethyl-2-aminoethylphosphonate. CTP + N-Trimethyl-2-aminoethylphosphonate <=> Diphosphate + CMP-N-trimethyl-2-aminoethylphosphonate (R02590, EC 2.7.7.15). Catalysed by choline-phosphate cytidylyltransferase: PCYT1B (130579006), PCYT1A (130574164).
CMP-N-trimethyl-2-aminoethylphosphonate => Diacylglyceryl-N-trimethyl-2-aminoethylphosphonate. CMP-N-trimethyl-2-aminoethylphosphonate + 1,2-Diacyl-sn-glycerol <=> CMP + Diacylglyceryl-N-trimethyl-2-aminoethylphosphonate (R04922, EC 2.7.8.2). Catalysed by diacylglycerol cholinephosphotransferase: CHPT1 (130584521); choline/ethanolamine phosphotransferase: CEPT1.
